A KEGG organism pathway
Organism: Pseudohongiella spirulinae (Prokaryotes > Bacteria > other Gammaproteobacteria > Pseudohongiella)
Derived from the reference map by orthology, which does not show that the pathway is active here.

## Genes
  PS2015_1689: Flagellar hook-basal body complex protein FliE [K02408]
  PS2015_1688: flagellar M-ring protein FliF [K02409]
  PS2015_1687: flagellar motor switch protein FliG [K02410]
  PS2015_1686: Flagellar assembly protein FliH [K02411]
  PS2015_1685: ATP synthase [K02412; EC 7.4.2.8]
  PS2015_1684: hypothetical protein [K02413]
  PS2015_1683: Flagellar hook-length control FliK family protein [K02414]
  PS2015_1682: Flagellar basal body-associated protein FliL [K02415]
  PS2015_437: Flagellar basal body-associated protein FliL [K02415]
  PS2015_1681: flagellar motor switch protein FliM [K02416]
  PS2015_1680: Flagellar motor switch protein, putative [K02417]
  PS2015_1679: Flagellar biosynthesis protein, FliO [K02418]
  PS2015_1678: Flagellar biosynthesis protein FliP [K02419]
  PS2015_1677: Flagellar biosynthesis protein FliQ [K02420]
  PS2015_1676: Flagellar biosynthetic protein fliR [K02421]
  PS2015_1674: flagellar biosynthesis protein FlhA [K02400]
  PS2015_1675: Flagellar biosynthesis protein FlhB [K02401]
  PS2015_2020: Flagellar basal body P-ring biosynthesis protein FlgA [K02386]
  PS2015_2017: flagellar basal body rod protein FlgB [K02387]
  PS2015_2016: Flagellar basal-body rod protein FlgC [K02388]
  PS2015_2015: Flagellar basal-body rod modification protein FlgD [K02389]
  PS2015_2014: hypothetical protein [K02390]
  PS2015_2013: Flagellar basal body rod protein FlgF [K02391]
  PS2015_2012: Flagellar basal-body rod FlgG [K02392]
  PS2015_2011: Flagellar L-ring protein [K02393]
  PS2015_2010: Flagellar P-ring protein [K02394]
  PS2015_2009: glucosaminidase [K02395]
  PS2015_2008: hypothetical protein [K02396]
  PS2015_2007: Flagellin and related hook-associated protein [K02397]
  PS2015_1704: Outer membrane protein and related peptidoglycan-associated (Lipo)protein [K21218]
  PS2015_2005: Flagellin and related hook-associated protein [K02406]
  PS2015_2001: Flagellar protein FliS [K02422]
  PS2015_102: Flagellar motor component [K02556]
  PS2015_2252: chemotaxis protein MotA [K02556]
  PS2015_103: Flagellar motor protein MotB [K02557]
  PS2015_2253: flagellar motor protein MotB [K02557]
  PS2015_2021: Flagellar biosynthesis anti-sigma factor protein FlgM [K02398]
  PS2015_2022: hypothetical protein [K02399]
  PS2015_2747: RNA polymerase sigma factor RpoD [K03086]
  PS2015_2000: Transcriptional flagellar regulator [K10941]
  PS2015_2336: RNA polymerase factor sigma-54 [K03092]
  PS2015_1690: Sigma 54-dependent transcriptional activator containing CheY-like receiver domain [K10943]
  PS2015_1671: RNA polymerase sigma factor FliA [K02405]

This pathway is Flagellar assembly - Pseudohongiella spirulinae.
KEGG pathway pspi02040
Class: Cellular Processes > Cell motility
